Organism: Legionella micdadei ATCC 33218, genome GCF_000953635.1 (Gammaproteobacteria); 6 of 16 orthologous groups of one pathway present.

- RpoA, DNA-directed RNA polymerase, alpha subunit/40 kD subunit (COG0202): LMI_RS02145 (WP_045098332.1, 330 aa)
- RpoB, DNA-directed RNA polymerase, beta subunit/140 kD subunit (COG0085): LMI_RS01990 (WP_045098304.1, 1369 aa)
- RpoC, DNA-directed RNA polymerase, beta' subunit/160 kD subunit (COG0086): LMI_RS01995 (WP_045100508.1, 1402 aa)
- RpoD, DNA-directed RNA polymerase, sigma subunit (sigma70/sigma32) (COG0568): LMI_RS03600 (WP_045098568.1, 626 aa), LMI_RS06335 (WP_045099041.1, 335 aa), LMI_RS12895 (WP_045100153.1, 286 aa)
- RpoN, DNA-directed RNA polymerase specialized sigma subunit, sigma54 homolog (COG1508): LMI_RS03785 (WP_045098604.1, 462 aa)
- FliA, DNA-directed RNA polymerase specialized sigma subunit (COG1191): LMI_RS05110 (WP_197540470.1, 270 aa)
Not found in this genome: RpoE (COG1595), RpoE (COG3343), RpoEps (COG5503), RpoF (COG1460), RpoZ (COG1758), RPB5 (COG2012), RPB7 (COG1095), RPB9 (COG1594), RPB11 (COG1761), RPC10 (COG1996)

Pathway or system: RNA polymerase.
